A KEGG organism pathway
Organism: Microvirga sp. 17 mud 1-3 (Prokaryotes > Bacteria > Alphaproteobacteria > Microvirga)
Derived from the reference map by orthology, which does not show that the pathway is active here.

Reaction sequence 1:
1) D-Glucuronate <=> D-Fructuronate (R01482, EC 5.3.1.12). Catalysed by glucuronate isomerase: C4E04_15725.
2) D-Fructuronate <=> D-Mannonate. D-Mannonate + NAD+ <=> D-Fructuronate + NADH + H+ (R02454, EC 1.1.1.57). Catalysed by fructuronate reductase: C4E04_15700.
3) D-Mannonate <=> 2-Dehydro-3-deoxy-D-gluconate. D-Mannonate <=> 2-Dehydro-3-deoxy-D-gluconate + H2O (R05606, EC 4.2.1.8). Catalysed by mannonate dehydratase: C4E04_15695.
4) 2-Dehydro-3-deoxy-D-gluconate <=> 2-Dehydro-3-deoxy-6-phospho-D-gluconate. ATP + 2-Dehydro-3-deoxy-D-gluconate <=> ADP + 2-Dehydro-3-deoxy-6-phospho-D-gluconate (R01541, EC 2.7.1.45). Catalysed by 2-dehydro-3-deoxygluconokinase: C4E04_04985.
5) 2-Dehydro-3-deoxy-6-phospho-D-gluconate <=> Pyruvate + D-Glyceraldehyde 3-phosphate. 2-Dehydro-3-deoxy-6-phospho-D-gluconate <=> D-Glyceraldehyde 3-phosphate + Pyruvate (R05605, EC 4.1.2.14). Catalysed by 2-dehydro-3-deoxyphosphogluconate aldolase / (4S)-4-hydroxy-2-oxoglutarate aldolase: C4E04_17740.

Further reactions:
UDP-glucose <=> UDP-glucuronate. UDP-glucose + H2O + 2 NAD+ <=> UDP-glucuronate + 2 NADH + 2 H+ (R00286, EC 1.1.1.22). Catalysed by UDPglucose 6-dehydrogenase: C4E04_13515.
D-Xylulose <=> D-Xylulose 5-phosphate. ATP + D-Xylulose <=> ADP + D-Xylulose 5-phosphate (R01639, EC 2.7.1.17). Catalysed by xylulokinase: xylB (C4E04_06165).
D-Glucose 1-phosphate => UDP-glucose. UTP + D-Glucose 1-phosphate <=> Diphosphate + UDP-glucose (R00289, EC 2.7.7.9). Catalysed by UTP--glucose-1-phosphate uridylyltransferase: C4E04_17510.
D-Galacturonate <=> D-Tagaturonate (R01983, EC 5.3.1.12). Catalysed by glucuronate isomerase: C4E04_15725.
D-Xylose => D-Xylonolactone. D-Xylose + NAD+ <=> D-Xylonolactone + NADH + H+ (R01429, EC 1.1.1.175). Catalysed by D-xylose 1-dehydrogenase: C4E04_19370.
D-Xylonate <=> 2-Dehydro-3-deoxy-D-xylonate. D-Xylonate <=> 2-Dehydro-3-deoxy-D-xylonate + H2O (R02429, EC 4.2.1.82). Catalysed by xylonate dehydratase: C4E04_17725.
2,5-Dioxopentanoate => 2-Oxoglutarate. 2,5-Dioxopentanoate + NAD+ + H2O <=> 2-Oxoglutarate + NADH + H+ (R11768, EC 1.2.1.-). Catalysed by alpha-ketoglutaric semialdehyde dehydrogenase: C4E04_19930.
D-Ribulose 5-phosphate <=> D-Xylulose 5-phosphate (R01529, EC 5.1.3.1). Catalysed by ribulose-phosphate 3-epimerase: C4E04_10765.
D-Ribulose <=> D-Ribulose 5-phosphate. ATP + D-Ribulose <=> ADP + D-Ribulose 5-phosphate (R01526, EC 2.7.1.16). Catalysed by L-ribulokinase: C4E04_06140.
L-Ribulose <=> L-Ribulose 5-phosphate. ATP + L-Ribulose <=> ADP + L-Ribulose 5-phosphate (R02439, EC 2.7.1.16). Catalysed by L-ribulokinase: C4E04_06140.
L-Ribulose 5-phosphate <=> D-Xylulose 5-phosphate (R05850, EC 5.1.3.4). Catalysed by L-ribulose-5-phosphate 4-epimerase: araD (C4E04_06145).

Name of this pathway: Pentose and glucuronate interconversions - Microvirga sp. 17 mud 1-3
KEGG pathway miv00040
Class: Metabolism > Carbohydrate metabolism

Modules complete in this genome:
Glucuronate degradation, glucuronate => pyruvate + glyceraldehyde-3P (M00061)
